# Valine, leucine and isoleucine biosynthesis - Bacillus albus
KEGG pathway balu00290
Organism: Bacillus albus (Prokaryotes > Bacteria > Bacilli > Bacillus)
Genes are placed on KEGG's reference pathway by orthology. The organism may not use every step.
Class: Metabolism > Amino acid metabolism

[Valine/isoleucine biosynthesis, pyruvate => valine / 2-oxobutanoate => isoleucine (module M00019, complete in this genome)]
1) Pyruvate => (S)-2-Acetolactate. (S)-2-Acetolactate + CO2 <=> 2 Pyruvate (R00226, EC 2.2.1.6). Catalysed by acetolactate synthase I/II/III large subunit: QRY64_01355, alsS (QRY64_06740), ilvB (QRY64_09410), ilvB (QRY64_11345); acetolactate synthase I/III small subunit: ilvN (QRY64_09415), QRY64_11350.
2) (S)-2-Acetolactate <=> 3-Hydroxy-3-methyl-2-oxobutanoic acid (R05071, EC 1.1.1.86). Catalysed by ketol-acid reductoisomerase: ilvC (QRY64_09420), ilvC (QRY64_11355).
3) 3-Hydroxy-3-methyl-2-oxobutanoic acid <=> (R)-2,3-Dihydroxy-3-methylbutanoate. (R)-2,3-Dihydroxy-3-methylbutanoate + NADP+ <=> 3-Hydroxy-3-methyl-2-oxobutanoic acid + NADPH + H+ (R04440, EC 1.1.1.86). Catalysed by ketol-acid reductoisomerase: ilvC.
- Alternative to steps 2-3: (S)-2-Acetolactate => (R)-2,3-Dihydroxy-3-methylbutanoate. (R)-2,3-Dihydroxy-3-methylbutanoate + NADP+ <=> (S)-2-Acetolactate + NADPH + H+ (R04439, EC 1.1.1.86). Catalysed by ketol-acid reductoisomerase: ilvC.
4) (R)-2,3-Dihydroxy-3-methylbutanoate => 3-Methyl-2-oxobutanoic acid. (R)-2,3-Dihydroxy-3-methylbutanoate <=> 3-Methyl-2-oxobutanoic acid + H2O (R04441, EC 4.2.1.9). Catalysed by dihydroxy-acid dehydratase: ilvD (QRY64_11360).
5) 3-Methyl-2-oxobutanoic acid => L-Valine. L-Valine + 2-Oxoglutarate <=> 3-Methyl-2-oxobutanoic acid + L-Glutamate (R01214, EC 2.6.1.42). Catalysed by branched-chain amino acid aminotransferase: ilvE (QRY64_09405), ilvE (QRY64_11340).
6) New starting compound: 2-Oxobutanoate => (S)-2-Aceto-2-hydroxybutanoate. Pyruvate + 2-Oxobutanoate <=> (S)-2-Aceto-2-hydroxybutanoate + CO2 (R08648, EC 2.2.1.6). Catalysed by acetolactate synthase I/II/III large subunit: QRY64_01355, alsS, ilvB; acetolactate synthase I/III small subunit: ilvN, QRY64_11350.
7) (S)-2-Aceto-2-hydroxybutanoate <=> (R)-3-Hydroxy-3-methyl-2-oxopentanoate (R05069, EC 1.1.1.86). Catalysed by ketol-acid reductoisomerase: ilvC.
8) (R)-3-Hydroxy-3-methyl-2-oxopentanoate <=> (R)-2,3-Dihydroxy-3-methylpentanoate. (R)-2,3-Dihydroxy-3-methylpentanoate + NADP+ <=> (R)-3-Hydroxy-3-methyl-2-oxopentanoate + NADPH + H+ (R05068, EC 1.1.1.86). Catalysed by ketol-acid reductoisomerase: ilvC.
9) (R)-2,3-Dihydroxy-3-methylpentanoate => (S)-3-Methyl-2-oxopentanoic acid. (R)-2,3-Dihydroxy-3-methylpentanoate <=> (S)-3-Methyl-2-oxopentanoic acid + H2O (R05070, EC 4.2.1.9). Catalysed by dihydroxy-acid dehydratase: ilvD.
10) (S)-3-Methyl-2-oxopentanoic acid => L-Isoleucine. L-Isoleucine + 2-Oxoglutarate <=> (S)-3-Methyl-2-oxopentanoic acid + L-Glutamate (R02199, EC 2.6.1.42). Catalysed by branched-chain amino acid aminotransferase: ilvE.

[Leucine biosynthesis, 2-oxoisovalerate => 2-oxoisocaproate (module M00432, complete in this genome)]
1) 3-Methyl-2-oxobutanoic acid + Acetyl-CoA => alpha-Isopropylmalate. alpha-Isopropylmalate + CoA <=> Acetyl-CoA + 3-Methyl-2-oxobutanoic acid + H2O (R01213, EC 2.3.3.13). Catalysed by 2-isopropylmalate synthase: leuA (QRY64_09425).
2) alpha-Isopropylmalate <=> (2R,3S)-3-Isopropylmalate. alpha-Isopropylmalate <=> 2-Isopropylmaleate + H2O (R03968, EC 4.2.1.33). Catalysed by 3-isopropylmalate/(R)-2-methylmalate dehydratase large subunit: leuC (QRY64_09435); 3-isopropylmalate/(R)-2-methylmalate dehydratase small subunit: leuD (QRY64_09440). Then: (2R,3S)-3-Isopropylmalate <=> 2-Isopropylmaleate + H2O (R04001, EC 4.2.1.33). Catalysed by 3-isopropylmalate/(R)-2-methylmalate dehydratase large subunit: leuC; 3-isopropylmalate/(R)-2-methylmalate dehydratase small subunit: leuD.
3) (2R,3S)-3-Isopropylmalate => 4-Methyl-2-oxopentanoate. (2R,3S)-3-Isopropylmalate + NAD+ <=> (2S)-2-Isopropyl-3-oxosuccinate + NADH + H+ (R04426, EC 1.1.1.85). Catalysed by 3-isopropylmalate dehydrogenase: leuB (QRY64_09430). Then: 4-Methyl-2-oxopentanoate + CO2 <=> (2S)-2-Isopropyl-3-oxosuccinate (R01652). Non-enzymatic.

[Isoleucine biosynthesis, pyruvate => 2-oxobutanoate (module M00535, partly present)]
1) Pyruvate => (R)-2-Methylmalate. Reaction R07399. No gene is listed for this step.
2) (R)-2-Methylmalate => 2-Methylmaleate. (R)-2-Methylmalate <=> 2-Methylmaleate + H2O (R03896, EC 4.2.1.35). Catalysed by 3-isopropylmalate/(R)-2-methylmalate dehydratase large subunit: leuC; 3-isopropylmalate/(R)-2-methylmalate dehydratase small subunit: leuD.
3) 2-Methylmaleate => D-erythro-3-Methylmalate. 2-Methylmaleate + H2O <=> D-erythro-3-Methylmalate (R03898, EC 4.2.1.35). Catalysed by 3-isopropylmalate/(R)-2-methylmalate dehydratase large subunit: leuC; 3-isopropylmalate/(R)-2-methylmalate dehydratase small subunit: leuD.
4) D-erythro-3-Methylmalate => 2-Oxobutanoate. 2-Oxobutanoate + CO2 + NADH + H+ <=> D-erythro-3-Methylmalate + NAD+ (R00994, EC 1.1.1.85). Catalysed by 3-isopropylmalate dehydrogenase: leuB.

[Further reactions]
- L-Threonine => 2-Oxobutanoate. L-Threonine <=> 2-Oxobutanoate + Ammonia (R00996, EC 4.3.1.19). Catalysed by threonine dehydratase: ilvA (QRY64_11365), tdcB (QRY64_14595).
- 3-Methyl-2-oxobutanoic acid => L-Valine. L-Valine + H2O + NAD+ <=> 3-Methyl-2-oxobutanoic acid + Ammonia + NADH + H+ (R01434, EC 1.4.1.9). Catalysed by leucine dehydrogenase: QRY64_23745.
- (S)-3-Methyl-2-oxopentanoic acid => L-Isoleucine. L-Isoleucine + NAD+ + H2O <=> (S)-3-Methyl-2-oxopentanoic acid + Ammonia + NADH + H+ (R02196, EC 1.4.1.9). Catalysed by leucine dehydrogenase: QRY64_23745.
- L-Leucine <=> 4-Methyl-2-oxopentanoate. L-Leucine + H2O + NAD+ <=> 4-Methyl-2-oxopentanoate + Ammonia + NADH + H+ (R01088, EC 1.4.1.9). Catalysed by leucine dehydrogenase: QRY64_23745.
- L-Leucine <=> 4-Methyl-2-oxopentanoate. L-Leucine + 2-Oxoglutarate <=> 4-Methyl-2-oxopentanoate + L-Glutamate (R01090, EC 2.6.1.42). Catalysed by branched-chain amino acid aminotransferase: ilvE.

[Modules complete in this genome]
- Valine/isoleucine biosynthesis, pyruvate => valine / 2-oxobutanoate => isoleucine (M00019)
- Isoleucine biosynthesis, threonine => 2-oxobutanoate => isoleucine (M00570)
- Leucine biosynthesis, 2-oxoisovalerate => 2-oxoisocaproate (M00432)
